Organism: Durio zibethinus
Source: MapMan bin assignment (PLAZA 5.0)

Co-repressor (14):
Duzib106G0790, Duzib106G1416, Duzib150G1605, Duzib151G0130, Duzib160G0369, Duzib160G0868, Duzib168G1503, Duzib168G1674, Duzib168G1800, Duzib177G0119, Duzib177G0971, Duzib187G0250, Duzib212G0836, Duzib235G0082

Co-repressor (1):
Duzib264G0025

Co-repressor (10):
Duzib068G0157, Duzib138G1088, Duzib147G1277, Duzib168G1064, Duzib187G1021, Duzib187G1930, Duzib205G0487, Duzib211G0022, Duzib264G0316, Duzib268G0134

Repressor (7):
Duzib168G0231, Duzib268G0903, Duzib150G1566, Duzib213G0100, Duzib187G1156, Duzib213G0412, Duzib170G0253

Repressor (2):
Duzib128G0837, Duzib205G1961

LEUNIG-SEUSS repressor complex (17):
Duzib138G1320, Duzib147G0828, Duzib192G0624, Duzib205G0391, Duzib133G0531, Duzib168G0754, Duzib068G0321, Duzib187G0054, Duzib268G1331, Duzib084G1294, Duzib041G0421, Duzib168G2271, Duzib116G0064, Duzib151G0556, Duzib150G1049, Duzib264G0298, Duzib093G0267

PPD-KIX repressor complex (9):
Duzib133G1145, Duzib138G1309, Duzib150G1228, Duzib151G1159, Duzib168G0368, Duzib168G1415, Duzib187G1449, Duzib187G1667, Duzib211G0433

MapMan bin: RNA biosynthesis > transcriptional regulation > transcriptional repression
Identifier: 15.5.51
Parent bin: RNA biosynthesis > transcriptional regulation
Child terms with annotated genes: RNA biosynthesis > transcriptional regulation > transcriptional repression > transcriptional co-repressor (TPL/TPR) (14); RNA biosynthesis > transcriptional regulation > transcriptional repression > transcriptional co-repressor (ECAP) (1); RNA biosynthesis > transcriptional regulation > transcriptional repression > transcriptional co-repressor (AFP/NINJA) (10); RNA biosynthesis > transcriptional regulation > transcriptional repression > transcriptional repressor (TIE/SPL) (7); RNA biosynthesis > transcriptional regulation > transcriptional repression > transcriptional repressor (NF-X1) (2); RNA biosynthesis > transcriptional regulation > transcriptional repression > LEUNIG-SEUSS repressor complex (17); RNA biosynthesis > transcriptional regulation > transcriptional repression > PPD-KIX repressor complex (9)
